AGORA2 Bacillus licheniformis ERR2230107: Vitamin B2 metabolism
Organism: Bacillus licheniformis ERR2230107
11 reactions and 12 genes.

1. 3,4-Dihydroxy-2-butanone-4-phosphate synthase (DB4PS), EC 4.1.99.12
   D-ribulose 5-phosphate(2-) => 3,4-dihydroxy-2-butanone 4-phosphate + Formate + proton  (cytosol)
   Genes: ERR2230107.contigs.RAST.CDS.1028 and ERR2230107.contigs.RAST.CDS.1028

2. riboflavin synthase (RBFSa), EC 2.5.1.9
   4-(1-D-Ribitylamino)-5-aminouracil + 3,4-dihydroxy-2-butanone 4-phosphate => 6,7-Dimethyl-8-(1-D-ribityl)lumazine + 2 Water + hydrogenphosphate  (cytosol)
   Genes: ERR2230107.contigs.RAST.CDS.1029

3. riboflavin synthase (RBFSb), EC 2.5.1.9
   2 6,7-Dimethyl-8-(1-D-ribityl)lumazine => 4-(1-D-Ribitylamino)-5-aminouracil + Riboflavin  (cytosol)
   Genes: ERR2230107.contigs.RAST.CDS.1027

4. Riboflavin Kinase (RBFK), EC 2.7.1.26
   ATP + Riboflavin => ADP + FMN + proton  (cytosol)
   Genes: ERR2230107.contigs.RAST.CDS.4617 and ERR2230107.contigs.RAST.CDS.4617

5. FMN Adenylyltransferase (FMNAT), EC 2.7.7.2
   ATP + FMN + proton => Flavin adenine dinucleotide oxidized + Diphosphate  (cytosol)
   Genes: ERR2230107.contigs.RAST.CDS.4617 and ERR2230107.contigs.RAST.CDS.4617

6. Ferroxidase (FERO), EC 1.16.3.1
   4 Fe2+ + 4 proton + O2 => 4 Fe3+ + 2 Water  (cytosol)
   Genes: ERR2230107.contigs.RAST.CDS.1501 or ERR2230107.contigs.RAST.CDS.1411

7. GTP cyclohydrolase II (GTPCII), EC 3.5.4.25
   GTP + 3 Water => 2,5-Diamino-6-hydroxy-4-(5-phosphoribosylamino)-pyrimidine + Formate + 2 proton + Diphosphate  (cytosol)
   Genes: ERR2230107.contigs.RAST.CDS.1028

8. diaminohydroxyphosphoribosylaminopyrimidine deaminase (DHPPDA), EC 3.5.4.26
   2,5-Diamino-6-hydroxy-4-(5-phosphoribosylamino)-pyrimidine + Water + proton => 5-Amino-6-(5-phosphoribosylamino)uracil + Ammonium  (cytosol)
   Genes: ERR2230107.contigs.RAST.CDS.1026 and ERR2230107.contigs.RAST.CDS.1026

9. 5-amino-6-(5-phosphoribosylamino)uracil reductase (APRAUR), EC 1.1.1.193
   5-Amino-6-(5-phosphoribosylamino)uracil + proton + Nicotinamide adenine dinucleotide phosphate - reduced => 5-Amino-6-(5-phosphoribitylamino)uracil + Nicotinamide adenine dinucleotide phosphate  (cytosol)
   Genes: ERR2230107.contigs.RAST.CDS.1026

10. GTP diphosphokinase (GTPDPK), EC 2.7.6.5
   ATP + GTP => AMP + Guanosine 3-diphosphate 5-triphosphate + proton  (cytosol)
   Genes: ERR2230107.contigs.RAST.CDS.2507 or (ERR2230107.contigs.RAST.CDS.4063 or ERR2230107.contigs.RAST.CDS.3736)

11. 5-Nucleotidase (dTMP) (NTD5_a), EC 3.1.3.35, 3.1.3.5, 3.1.3.89
   Water + NMN => hydrogenphosphate + N-Ribosylnicotinamide  (cytosol)
   Genes: ERR2230107.contigs.RAST.CDS.166 or ERR2230107.contigs.RAST.CDS.672

Genes: ERR2230107.contigs.RAST.CDS.1026, ERR2230107.contigs.RAST.CDS.1028, ERR2230107.contigs.RAST.CDS.1501, ERR2230107.contigs.RAST.CDS.1411, ERR2230107.contigs.RAST.CDS.4617, ERR2230107.contigs.RAST.CDS.2507, ERR2230107.contigs.RAST.CDS.4063, ERR2230107.contigs.RAST.CDS.3736, ERR2230107.contigs.RAST.CDS.166, ERR2230107.contigs.RAST.CDS.672, ERR2230107.contigs.RAST.CDS.1029, ERR2230107.contigs.RAST.CDS.1027